Organism: Paenibacillus herberti. Proteins placed by automatic annotation (unreviewed entries).

Member: tRNA (guanine(46)-N(7))-methyltransferase (EC 2.1.1.33). Genes: trmB (CGZ75_11740, A0A229P4P0)
  guanosine(46) in tRNA + S-adenosyl-L-methionine = N(7)-methylguanosine(46) in tRNA + S-adenosyl-L-homocysteine [RHEA:42708]

Pathway: N(7)-methylguanine-tRNA biosynthesis (trna modification) in Paenibacillus herberti.
